Potri.015G098900 targets
Populus trichocarpa, PlantRegMap

Method: promoter motif matches that lie in conserved elements or pass the FunTFBS conservation filter

Targets with a functional binding site (FunTFBS) (8):
Potri.017G126900, Potri.011G059300, Potri.002G252000, Potri.007G132700, Potri.008G117100, Potri.005G242500, Potri.002G193000, Potri.011G040400

Targets with a motif in a conserved element (26):
Potri.017G044500, Potri.012G063500, Potri.008G103300, Potri.012G065200, Potri.003G119700, Potri.007G115100, Potri.002G124400, Potri.012G080300, Potri.011G081300, Potri.006G102600, Potri.009G127500, Potri.016G078600, Potri.002G027800, Potri.016G015000, Potri.014G006500, Potri.007G006400, Potri.005G033400, Potri.002G119700, Potri.014G008500, Potri.016G058000, Potri.005G165100, Potri.012G090700, Potri.005G141100, Potri.017G044200, Potri.017G141000,
Potri.T131200
